FMN biosynthesis in Pedobacter caeni

Class: Cofactor biosynthesis. Proteins placed by automatic annotation (unreviewed entries).

Sub-pathway: FMN from riboflavin (ATP route)
Step 1 of 1: riboflavin kinase (EC 2.7.1.26); FAD synthase (EC 2.7.7.2). Genes: SAMN04488522_10220 (A0A1M4YPR6)
  riboflavin + ATP = FMN + ADP + H(+) [RHEA:14357]
  FMN + ATP + H(+) = FAD + diphosphate [RHEA:17237]
